Pyridoxal 5'-phosphate biosynthesis in Planococcus rifietoensis

Class: Cofactor biosynthesis. Proteins placed by automatic annotation (unreviewed entries).

Member: pyridoxal 5'-phosphate synthase (glutamine hydrolyzing) (EC 4.3.3.6). Genes: pdxS (AUC31_10235, A0A0U2ZHU6)
  aldehydo-D-ribose 5-phosphate + D-glyceraldehyde 3-phosphate + L-glutamine = pyridoxal 5'-phosphate + L-glutamate + phosphate + 3 H2O + H(+) [RHEA:31507]
Member: pyridoxal 5'-phosphate synthase (glutamine hydrolyzing) (EC 4.3.3.6); glutaminase (EC 3.5.1.2). Genes: pdxT (AUC31_10230, A0A0U2XHE1)
  aldehydo-D-ribose 5-phosphate + D-glyceraldehyde 3-phosphate + L-glutamine = pyridoxal 5'-phosphate + L-glutamate + phosphate + 3 H2O + H(+) [RHEA:31507]
  L-glutamine + H2O = L-glutamate + NH4(+) [RHEA:15889]
